Riboflavin biosynthesis in Juglans regia

Class: Cofactor biosynthesis. Proteins placed by automatic annotation (unreviewed entries).

Sub-pathway: 5-amino-6-(D-ribitylamino)uracil from GTP
Step 1 of 4: GTP cyclohydrolase II (EC 3.5.4.25). Genes: LOC108990987 (A0A2I4EMP6), LOC108995744 (A0A2I4F5I8), LOC109007357 (A0A2I4GF72), LOC109011135 (A0A2I4GV27), LOC118343990 (A0A6P9E5P0)
  GTP + 4 H2O = 2,5-diamino-6-hydroxy-4-(5-phosphoribosylamino)-pyrimidine + formate + 2 phosphate + 3 H(+) [RHEA:23704]
Step 3 of 4. Genes: LOC108983526 (A0A2I4DUE7)
  5-amino-6-(5-phospho-D-ribosylamino)uracil + H2O = 5,6-diaminouracil + D-ribose 5-phosphate [RHEA:55020]
  2,5-diamino-6-hydroxy-4-(5-phosphoribosylamino)-pyrimidine + H2O = 2,5,6-triamino-4-hydroxypyrimidine + D-ribose 5-phosphate [RHEA:23436]

Sub-pathway: riboflavin from 2-hydroxy-3-oxobutyl phosphate and 5-amino-6-(D-ribitylamino)uracil
Step 1 of 2: 6,7-dimethyl-8-ribityllumazine synthase (EC 2.5.1.78). Genes: LOC109009474 (A0A2I4GNY5)
  (2S)-2-hydroxy-3-oxobutyl phosphate + 5-amino-6-(D-ribitylamino)uracil = 6,7-dimethyl-8-(1-D-ribityl)lumazine + phosphate + 2 H2O + H(+) [RHEA:26152]

Not placed at a step:
Other members. Genes: LOC108983526 (A0A2I4DV86), LOC108996400 (A0A2I4F863)
